Chorismate biosynthesis in Allokutzneria albata

Class: Metabolic intermediate biosynthesis. Proteins placed by automatic annotation (unreviewed entries).

Sub-pathway: chorismate from D-erythrose 4-phosphate and phosphoenolpyruvate
Step 1 of 7: 3-deoxy-7-phosphoheptulonate synthase (EC 2.5.1.54). Genes: SAMN04489726_0924 (A0A1G9S6R5), SAMN04489726_7382 (A0A1H0CRH6)
  D-erythrose 4-phosphate + phosphoenolpyruvate + H2O = 7-phospho-2-dehydro-3-deoxy-D-arabino-heptonate + phosphate [RHEA:14717]
Step 2 of 7: 3-dehydroquinate synthase (EC 4.2.3.4). Genes: aroB (SAMN04489726_0262, A0A1G9R937), aroB (SAMN04489726_7857, A0A1H0DKD7)
  7-phospho-2-dehydro-3-deoxy-D-arabino-heptonate = 3-dehydroquinate + phosphate [RHEA:21968]
Step 3 of 7: 3-dehydroquinate dehydratase (EC 4.2.1.10). Genes: aroQ (SAMN04489726_7858, A0A1H0DK07)
  3-dehydroquinate = 3-dehydroshikimate + H2O [RHEA:21096]
Step 5 of 7: shikimate kinase (EC 2.7.1.71). Genes: aroK (SAMN04489726_7856, A0A1H0DK85)
  shikimate + ATP = 3-phosphoshikimate + ADP + H(+) [RHEA:13121]
Step 6 of 7: 3-phosphoshikimate 1-carboxyvinyltransferase (EC 2.5.1.19). Genes: aroA (SAMN04489726_0925, A0A1G9S746), aroA (SAMN04489726_6669, A0A1H0BHB9)
  3-phosphoshikimate + phosphoenolpyruvate = 5-O-(1-carboxyvinyl)-3-phosphoshikimate + phosphate [RHEA:21256]
Step 7 of 7: chorismate synthase (EC 4.2.3.5). Genes: aroC (SAMN04489726_7855, A0A1H0DK66)
  5-O-(1-carboxyvinyl)-3-phosphoshikimate = chorismate + phosphate [RHEA:21020]
